Organism: Aidingimonas halophila. Proteins placed by automatic annotation (unreviewed entries).

Sub-pathway: L-histidine from 5-phospho-alpha-D-ribose 1-diphosphate
Step 1 of 9: ATP phosphoribosyltransferase (EC 2.4.2.17). Genes: hisG (SAMN05443545_101174, A0A1H2QWK0)
  1-(5-phospho-beta-D-ribosyl)-ATP + diphosphate = 5-phospho-alpha-D-ribose 1-diphosphate + ATP [RHEA:18473]
Step 2 of 9: phosphoribosyl-ATP diphosphatase (EC 3.6.1.31). Genes: hisE (SAMN05443545_102405, A0A1H2VFU4)
  1-(5-phospho-beta-D-ribosyl)-ATP + H2O = 1-(5-phospho-beta-D-ribosyl)-5'-AMP + diphosphate + H(+) [RHEA:22828]
Step 3 of 9: phosphoribosyl-AMP cyclohydrolase (EC 3.5.4.19); phosphoribosyl-ATP diphosphatase (EC 3.6.1.31). Genes: hisI (SAMN05443545_105258, A0A1H3BMP1)
  1-(5-phospho-beta-D-ribosyl)-5'-AMP + H2O = 1-(5-phospho-beta-D-ribosyl)-5-[(5-phospho-beta-D-ribosylamino)methylideneamino]imidazole-4-carboxamide [RHEA:20049]
  1-(5-phospho-beta-D-ribosyl)-ATP + H2O = 1-(5-phospho-beta-D-ribosyl)-5'-AMP + diphosphate + H(+) [RHEA:22828]
Step 4 of 9: 1-(5-phosphoribosyl)-5-[(5-phosphoribosylamino)methylideneamino]imidazole-4-carboxamide isomerase (EC 5.3.1.16). Genes: hisA (SAMN05443545_10412, A0A1H2Z1M8)
  1-(5-phospho-beta-D-ribosyl)-5-[(5-phospho-beta-D-ribosylamino)methylideneamino]imidazole-4-carboxamide = 5-[(5-phospho-1-deoxy-D-ribulos-1-ylimino)methylamino]-1-(5-phospho-beta-D-ribosyl)imidazole-4-carboxamide [RHEA:15469]
Step 5 of 9: imidazole glycerol-phosphate synthase (EC 4.3.2.10). Genes: hisF (SAMN05443545_10411, A0A1H2Z332)
  5-[(5-phospho-1-deoxy-D-ribulos-1-ylimino)methylamino]-1-(5-phospho-beta-D-ribosyl)imidazole-4-carboxamide + L-glutamine = D-erythro-1-(imidazol-4-yl)glycerol 3-phosphate + 5-amino-1-(5-phospho-beta-D-ribosyl)imidazole-4-carboxamide + L-glutamate + H(+) [RHEA:24793]
Step 5 of 9: imidazole glycerol-phosphate synthase (EC 4.3.2.10); glutaminase (EC 3.5.1.2). Genes: hisH (SAMN05443545_10413, A0A1H2Z3D7)
  5-[(5-phospho-1-deoxy-D-ribulos-1-ylimino)methylamino]-1-(5-phospho-beta-D-ribosyl)imidazole-4-carboxamide + L-glutamine = D-erythro-1-(imidazol-4-yl)glycerol 3-phosphate + 5-amino-1-(5-phospho-beta-D-ribosyl)imidazole-4-carboxamide + L-glutamate + H(+) [RHEA:24793]
  L-glutamine + H2O = L-glutamate + NH4(+) [RHEA:15889]
Step 6 of 9: imidazoleglycerol-phosphate dehydratase (EC 4.2.1.19). Genes: hisB (SAMN05443545_10414, A0A1H2Z1L1)
  D-erythro-1-(imidazol-4-yl)glycerol 3-phosphate = 3-(imidazol-4-yl)-2-oxopropyl phosphate + H2O [RHEA:11040]
Step 7 of 9: histidinol-phosphate transaminase (EC 2.6.1.9). Genes: hisC (SAMN05443545_1041, A0A1H2Z1S0)
  L-histidinol phosphate + 2-oxoglutarate = 3-(imidazol-4-yl)-2-oxopropyl phosphate + L-glutamate [RHEA:23744]
Step 9 of 9: histidinol dehydrogenase (EC 1.1.1.23). Genes: hisD (SAMN05443545_101173, A0A1H2QW74)
  L-histidinol + 2 NAD(+) + H2O = L-histidine + 2 NADH + 3 H(+) [RHEA:20641]

Not placed at a step:
Other members. Genes: hisZ (SAMN05443545_101252, A0A1H2RA97)

Pathway: L-histidine biosynthesis (amino-acid biosynthesis) in Aidingimonas halophila.
